EMBL GEMs Castellaniella defragrans 65Phen: Energy Metabolism
Organism: Castellaniella defragrans 65Phen
6 reactions and 2 genes.
The model file names no subsystems; reactions are grouped by the subsystem or pathway that their identifiers have in BiGG, VMH, KEGG or MetaCyc, so a group may be only a fragment of its pathway.

1. Quinon:iron(III) oxidoreductase (FERIRDe)
   2 Fe3+ [extracellular space] + Ubiquinol [cytosol] → 2 Fe2+ [extracellular space] + 2 H+ [extracellular space] + Ubiquinone [cytosol]

2. Ferredoxin NADPH linked hydrogenase (HYDFDN2r)
   2 H2 + NADP+ + Ferredoxin (oxidized form 4:2) ⇌ 3 H+ + NADPH + Ferredoxin (reduced form 4:2)  (cytosol)

3. NADH dehydrogenase (NADHDH)
   3 H+ [cytosol] + NADH [cytosol] + Ubiquinone [cytosol] → NAD+ [cytosol] + 2 H+ [extracellular space] + Ubiquinol [cytosol]
   Genes: WP_043680705.1

4. Cytochrome-c oxidase (2 protons translocated) periplasm (CYOO2pp), EC 1.9.3.1
   4 H+ [cytosol] + 0.5 O2 [cytosol] + 2 Ferrocytochrome C [cytosol] → H2O [cytosol] + 2 H+ [periplasm] + 2 Ferricytochrome c [cytosol]

5. Cytochrome b Cytochrome c electron transfer (CYTBCYTC)
   Ferrocytochrome c C42H53FeN8O6S2 + Ferricytochrome c ⇌ Ferricytochrome b + Ferrocytochrome C  (cytosol)
   Genes: WP_043679469.1

6. Cytochrome b Menaquinone oxidoreductase (CYTBMQOR2pp)
   Menaquinol 8 [cytosol] + 2 Ferricytochrome b [cytosol] → Menaquinone 8 [cytosol] + 2 H+ [periplasm] + 2 Ferrocytochrome c C42H53FeN8O6S2 [cytosol]

Genes: WP_043679469.1, WP_043680705.1